# Phytohormone action > salicylic acid > conjugation and degradation

Organism: Helianthus annuus
Source: MapMan bin assignment (PLAZA 5.0)

Phytohormone action > salicylic acid > conjugation and degradation > salicylic acid 3-hydroxylase (DLO) (4):
- HanXRQChr03g0083211
- HanXRQChr03g0083221
- HanXRQChr03g0085891
- HanXRQChr13g0415731

Identifier: 11.8.3
Parent bin: Phytohormone action > salicylic acid
Child terms with annotated genes: Phytohormone action > salicylic acid > conjugation and degradation > salicylic acid 3-hydroxylase (DLO) (4)
